EMBL GEMs Leptonema illini DSM 21528: Valine, leucine, and isoleucine metabolism
Organism: Leptonema illini DSM 21528
17 reactions and 14 genes.
The model file names no subsystems; reactions are grouped by the subsystem or pathway that their identifiers have in BiGG, VMH, KEGG or MetaCyc, so a group may be only a fragment of its pathway.

1. Dihydroxy-acid dehydratase (2,3-dihydroxy-3-methylbutanoate) (DHAD1), EC 4.2.1.9
   (R)-2,3-Dihydroxy-3-methylbutanoate → 3-Methyl-2-oxobutanoate + H2O  (cytosol)
   Genes: WP_002770962.1

2. 2-isopropylmalate synthase (IPPS), EC 2.3.3.13
   3-Methyl-2-oxobutanoate + Acetyl-CoA + H2O → 3-Carboxy-3-hydroxy-4-methylpentanoate + CoA + H+  (cytosol)
   Genes: WP_002772770.1 or WP_002773437.1

3. 2-isopropylmalate hydratase (IPPMIb), EC 4.2.1.33
   2-Isopropylmaleate + H2O ⇌ 3-Carboxy-3-hydroxy-4-methylpentanoate  (cytosol)
   Genes: WP_002769386.1 and WP_002771287.1

4. Valine transaminase (VALTA), EC 2.6.1.6
   2-Oxoglutarate + L-Valine ⇌ 3-Methyl-2-oxobutanoate + L-Glutamate  (cytosol)
   Genes: WP_002775136.1

5. Valine-pyruvate aminotransferase (VPAMTr), EC 2.6.1.66
   3-Methyl-2-oxobutanoate + L-Alanine → Pyruvate + L-Valine  (cytosol)
   Genes: WP_002772899.1

6. 2-aceto-2-hydroxybutanoate synthase (ACHBS), EC 2.2.1.6
   2-Oxobutanoate + H+ + Pyruvate → (S)-2-Aceto-2-hydroxybutanoate + CO2  (cytosol)
   Genes: (WP_002769159.1 and WP_002772523.1) or (WP_002769159.1 and WP_002772673.1)

7. Ketol-acid reductoisomerase (2-Acetolactate) (KARA2), EC 1.1.1.86
   (S)-2-Aceto-2-hydroxybutanoate + H+ + NADPH ⇌ (R)-2,3-Dihydroxy-3-methylpentanoate + NADP+  (cytosol)
   Genes: WP_002774419.1

8. Dihydroxy-acid dehydratase (2,3-dihydroxy-3-methylpentanoate) (DHAD2), EC 4.2.1.9
   (R)-2,3-Dihydroxy-3-methylpentanoate → (S)-3-Methyl-2-oxopentanoate + H2O  (cytosol)
   Genes: WP_002770962.1

9. Isoleucine transaminase (ILETA), EC 2.6.1.42
   2-Oxoglutarate + L-Isoleucine ⇌ (S)-3-Methyl-2-oxopentanoate + L-Glutamate  (cytosol)
   Genes: WP_002775136.1

10. Leucine transaminase (LEUTA), EC 2.6.1.67
   2-Oxoglutarate + L-Leucine ⇌ 4-Methyl-2-oxopentanoate + L-Glutamate  (cytosol)
   Genes: WP_002775136.1

11. Leucine transaminase (irreversible) (LEUTAi), EC 2.6.1.67
   4-Methyl-2-oxopentanoate + L-Glutamate → 2-Oxoglutarate + L-Leucine  (cytosol)
   Genes: WP_002775136.1

12. Acetolactate synthase (ACLS), EC 2.2.1.6
   H+ + 2 Pyruvate → (S)-2-Acetolactate + CO2  (cytosol)
   Genes: WP_002772756.1 or (WP_002769159.1 and WP_002772523.1) or (WP_002769159.1 and WP_002772673.1)

13. Ketol-acid reductoisomerase (2,3-dihydroxy-3-methylbutanoate) (KARA1), EC 1.1.1.86
   (R)-2,3-Dihydroxy-3-methylbutanoate + NADP+ ⇌ (S)-2-Acetolactate + H+ + NADPH  (cytosol)
   Genes: WP_002774419.1

14. 3-isopropylmalate dehydrogenase (IPMD), EC 1.1.1.85
   3-Carboxy-2-hydroxy-4-methylpentanoate + NAD+ → 3-Carboxy-4-methyl-2-oxopentanoate + H+ + NADH  (cytosol)
   Genes: WP_002775541.1

15. 2-Oxo-4-methyl-3-carboxypentanoate decarboxylation (OMCDC), EC 1.1.1.85
   3-Carboxy-4-methyl-2-oxopentanoate + H+ → 4-Methyl-2-oxopentanoate + CO2  (cytosol)
   Genes: WP_002775541.1 (can also be spontaneous)

16. 3-isopropylmalate dehydratase (IPPMIa), EC 4.2.1.33
   3-Carboxy-2-hydroxy-4-methylpentanoate ⇌ 2-Isopropylmaleate + H2O  (cytosol)
   Genes: WP_002769386.1 and WP_002771287.1

17. L-threonine deaminase (THRD_L), EC 4.3.1.19
   L-Threonine → 2-Oxobutanoate + Ammonium  (cytosol)
   Genes: WP_002774476.1